1,4-dihydroxy-2-naphthoate biosynthesis in Antrihabitans cavernicola

Class: Quinol/quinone metabolism. Proteins placed by automatic annotation (unreviewed entries).

Sub-pathway: 1,4-dihydroxy-2-naphthoate from chorismate
Step 2 of 7: 2-succinyl-5-enolpyruvyl-6-hydroxy-3-cyclohexene-1-carboxylic-acid synthase (EC 2.2.1.9). Genes: menD (FOY51_21565, A0A5A7S742)
  isochorismate + 2-oxoglutarate + H(+) = 5-enolpyruvoyl-6-hydroxy-2-succinyl-cyclohex-3-ene-1-carboxylate + CO2 [RHEA:25593]
Step 4 of 7: o-succinylbenzoate synthase (EC 4.2.1.113). Genes: menC (FOY51_21550, A0A5A7S9P9)
  (1R,6R)-6-hydroxy-2-succinyl-cyclohexa-2,4-diene-1-carboxylate = 2-succinylbenzoate + H2O [RHEA:10196]
Step 6 of 7: 1,4-dihydroxy-2-naphthoyl-CoA synthase (EC 4.1.3.36). Genes: menB (FOY51_21525, A0A5A7S511)
  2-succinylbenzoyl-CoA + H(+) = 1,4-dihydroxy-2-naphthoyl-CoA + H2O [RHEA:26562]
